Organism: Aeromonas salmonicida subsp. pectinolytica 34mel. Proteins placed by automatic annotation (unreviewed entries).

Sub-pathway: (R)-pantoate from 3-methyl-2-oxobutanoate
Step 1 of 2: 3-methyl-2-oxobutanoate hydroxymethyltransferase (EC 2.1.2.11). Genes: panB (Asalp_10240, T0PP21)
  (6R)-5,10-methylene-5,6,7,8-tetrahydrofolate + 3-methyl-2-oxobutanoate + H2O = 2-dehydropantoate + (6S)-5,6,7,8-tetrahydrofolate [RHEA:11824]
Step 2 of 2: 2-dehydropantoate 2-reductase (EC 1.1.1.169). Genes: panE (Asalp_12790, T0PC10)
  (R)-pantoate + NADP(+) = 2-dehydropantoate + NADPH + H(+) [RHEA:16233]

Sub-pathway: (R)-pantothenate from (R)-pantoate and beta-alanine
Step 1 of 1: pantoate--beta-alanine ligase (AMP-forming) (EC 6.3.2.1). Genes: panC (Asalp_10230, T0PKH6)
  (R)-pantoate + beta-alanine + ATP = (R)-pantothenate + AMP + diphosphate + H(+) [RHEA:10912]

Pathway: (R)-pantothenate biosynthesis (cofactor biosynthesis) in Aeromonas salmonicida subsp. pectinolytica 34mel.
